# Aminoacyl-tRNA biosynthesis - Desulfomicrobium sp. ZS1
KEGG pathway desu00970
Organism: Desulfomicrobium sp. ZS1 (Prokaryotes > Bacteria > Thermodesulfobacteriota > Desulfomicrobium)
Genes are placed on KEGG's reference pathway by orthology. The organism may not use every step.
Class: Genetic Information Processing > Translation

## Reactions
- L-Tyrosine => L-Tyrosyl-tRNA(Tyr). ATP + L-Tyrosine + tRNA(Tyr) <=> AMP + Diphosphate + L-Tyrosyl-tRNA(Tyr) (R02918, EC 6.1.1.1). Catalysed by tyrosyl-tRNA synthetase: tyrS (NLA06_16760).
- L-Alanine => L-Alanyl-tRNA. ATP + L-Alanine + tRNA(Ala) <=> AMP + Diphosphate + L-Alanyl-tRNA (R03038, EC 6.1.1.7). Catalysed by alanyl-tRNA synthetase: alaS (NLA06_15895).
- L-Arginine => L-Arginyl-tRNA(Arg). ATP + L-Arginine + tRNA(Arg) <=> AMP + Diphosphate + L-Arginyl-tRNA(Arg) (R03646, EC 6.1.1.19). Catalysed by arginyl-tRNA synthetase: argS (NLA06_05820).
- L-Asparagine => L-Asparaginyl-tRNA(Asn). ATP + L-Asparagine + tRNA(Asn) <=> AMP + Diphosphate + L-Asparaginyl-tRNA(Asn) (R03648, EC 6.1.1.22). Catalysed by asparaginyl-tRNA synthetase: asnS (NLA06_11585).
- L-Asparaginyl-tRNA(Asn) => L-Aspartyl-tRNA(Asn). L-Asparaginyl-tRNA(Asn) + L-Glutamate + Orthophosphate + ADP <=> L-Aspartyl-tRNA(Asn) + L-Glutamine + ATP + H2O (R04212, EC 6.3.5.6). Catalysed by aspartyl-tRNA(Asn)/glutamyl-tRNA(Gln) amidotransferase subunit A: gatA (NLA06_14445); aspartyl-tRNA(Asn)/glutamyl-tRNA(Gln) amidotransferase subunit B: gatB (NLA06_11375); aspartyl-tRNA(Asn)/glutamyl-tRNA(Gln) amidotransferase subunit C: gatC (NLA06_14440).
- L-Cysteine => L-Cysteinyl-tRNA(Cys). ATP + L-Cysteine + tRNA(Cys) <=> AMP + Diphosphate + L-Cysteinyl-tRNA(Cys) (R03650, EC 6.1.1.16). Catalysed by cysteinyl-tRNA synthetase: cysS (NLA06_09805).
- L-Glutamate => L-Glutamyl-tRNA(Gln). ATP + L-Glutamate + tRNA(Gln) <=> AMP + Diphosphate + L-Glutamyl-tRNA(Gln) (R03651, EC 6.1.1.24). Catalysed by nondiscriminating glutamyl-tRNA synthetase: gltX (NLA06_09800).
- L-Glutamine => Glutaminyl-tRNA. ATP + L-Glutamine + tRNA(Gln) <=> AMP + Diphosphate + Glutaminyl-tRNA (R03652, EC 6.1.1.18). Catalysed by glutaminyl-tRNA synthetase: NLA06_10210.
- Glutaminyl-tRNA => L-Glutamyl-tRNA(Gln). Glutaminyl-tRNA + L-Glutamate + Orthophosphate + ADP <=> L-Glutamyl-tRNA(Gln) + L-Glutamine + ATP + H2O (R03905, EC 6.3.5.7). Catalysed by aspartyl-tRNA(Asn)/glutamyl-tRNA(Gln) amidotransferase subunit A: gatA; aspartyl-tRNA(Asn)/glutamyl-tRNA(Gln) amidotransferase subunit B: gatB; aspartyl-tRNA(Asn)/glutamyl-tRNA(Gln) amidotransferase subunit C: gatC.
- Glycine => Glycyl-tRNA(Gly). ATP + Glycine + tRNA(Gly) <=> AMP + Diphosphate + Glycyl-tRNA(Gly) (R03654, EC 6.1.1.14). Catalysed by glycyl-tRNA synthetase alpha chain: glyQ (NLA06_05295); glycyl-tRNA synthetase beta chain: glyS (NLA06_05300).
- L-Histidine => L-Histidyl-tRNA(His). ATP + L-Histidine + tRNA(His) <=> AMP + Diphosphate + L-Histidyl-tRNA(His) (R03655, EC 6.1.1.21). Catalysed by histidyl-tRNA synthetase: hisS (NLA06_14155).
- L-Isoleucine => L-Isoleucyl-tRNA(Ile). ATP + L-Isoleucine + tRNA(Ile) <=> AMP + Diphosphate + L-Isoleucyl-tRNA(Ile) (R03656, EC 6.1.1.5). Catalysed by isoleucyl-tRNA synthetase: ileS (NLA06_10500).
- L-Leucine => L-Leucyl-tRNA. ATP + L-Leucine + tRNA(Leu) <=> AMP + Diphosphate + L-Leucyl-tRNA (R03657, EC 6.1.1.4). Catalysed by leucyl-tRNA synthetase: leuS (NLA06_00290).
- L-Lysine => L-Lysyl-tRNA. ATP + L-Lysine + tRNA(Lys) <=> AMP + Diphosphate + L-Lysyl-tRNA (R03658, EC 6.1.1.6). Catalysed by lysyl-tRNA synthetase, class II: lysS (NLA06_16815).
- L-Methionine => L-Methionyl-tRNA. ATP + L-Methionine + tRNA(Met) <=> AMP + Diphosphate + L-Methionyl-tRNA (R03659, EC 6.1.1.10). Catalysed by methionyl-tRNA synthetase: metG (NLA06_15910).
- L-Methionyl-tRNA + 10-Formyltetrahydrofolate <=> Tetrahydrofolate + N-Formylmethionyl-tRNA (R03940, EC 2.1.2.9). Catalysed by methionyl-tRNA formyltransferase: fmt (NLA06_14170).
- L-Phenylalanine => L-Phenylalanyl-tRNA(Phe). ATP + L-Phenylalanine + tRNA(Phe) <=> AMP + Diphosphate + L-Phenylalanyl-tRNA(Phe) (R03660, EC 6.1.1.20). Catalysed by phenylalanyl-tRNA synthetase alpha chain: pheS (NLA06_14930); phenylalanyl-tRNA synthetase beta chain: pheT (NLA06_14925).
- L-Proline => L-Prolyl-tRNA(Pro). ATP + L-Proline + tRNA(Pro) <=> AMP + Diphosphate + L-Prolyl-tRNA(Pro) (R03661, EC 6.1.1.15). Catalysed by prolyl-tRNA synthetase: NLA06_04980.
- L-Serine => L-Seryl-tRNA(Ser). ATP + L-Serine + tRNA(Ser) <=> AMP + Diphosphate + L-Seryl-tRNA(Ser) (R03662, EC 6.1.1.11). Catalysed by seryl-tRNA synthetase: serS (NLA06_13050).
- L-Threonine => L-Threonyl-tRNA(Thr). ATP + L-Threonine + tRNA(Thr) <=> AMP + Diphosphate + L-Threonyl-tRNA(Thr) (R03663, EC 6.1.1.3). Catalysed by threonyl-tRNA synthetase: thrS (NLA06_14950).
- L-Tryptophan => L-Tryptophanyl-tRNA(Trp). ATP + L-Tryptophan + tRNA(Trp) <=> AMP + Diphosphate + L-Tryptophanyl-tRNA(Trp) (R03664, EC 6.1.1.2). Catalysed by tryptophanyl-tRNA synthetase: NLA06_07085.
- L-Valine => L-Valyl-tRNA(Val). ATP + L-Valine + tRNA(Val) <=> AMP + Diphosphate + L-Valyl-tRNA(Val) (R03665, EC 6.1.1.9). Catalysed by valyl-tRNA synthetase: NLA06_00660.
- L-Aspartate => L-Aspartyl-tRNA(Asp). tRNA(Asp) + L-Aspartate + ATP <=> L-Aspartyl-tRNA(Asp) + Diphosphate + AMP (R05577, EC 6.1.1.12). Catalysed by aspartyl-tRNA synthetase: aspS (NLA06_14160).
- L-Glutamate => L-Glutamyl-tRNA(Glu). tRNA(Glu) + L-Glutamate + ATP <=> L-Glutamyl-tRNA(Glu) + Diphosphate + AMP (R05578, EC 6.1.1.17, 6.1.1.24). Catalysed by glutamyl-tRNA synthetase: gltX (NLA06_00380), gluQRS (NLA06_17165); nondiscriminating glutamyl-tRNA synthetase: gltX.
- L-Serine => L-Seryl-tRNA(Sec). ATP + L-Serine + tRNA(Sec) <=> AMP + Diphosphate + L-Seryl-tRNA(Sec) (R08218, EC 6.1.1.11). Catalysed by seryl-tRNA synthetase: serS.
- L-Seryl-tRNA(Sec) => L-Selenocysteinyl-tRNA(Sec). L-Seryl-tRNA(Sec) + Selenophosphoric acid <=> L-Selenocysteinyl-tRNA(Sec) + Orthophosphate (R08219, EC 2.9.1.1). Catalysed by L-seryl-tRNA(Ser) seleniumtransferase: selA (NLA06_10360).
